# Porphyrin metabolism - Pseudomonas nitroreducens
KEGG pathway pnt00860
Organism: Pseudomonas nitroreducens (Prokaryotes > Bacteria > other Gammaproteobacteria > Pseudomonas)
The steps and any description are KEGG's general ones. This genome's genes are matched to them by orthology.
Class: Metabolism > Metabolism of cofactors and vitamins

Porphyrins are a group of chemical compounds with the backbone ring structure consisting of four linked pyrrole units. Metal complexes of porphyrins, as well as those of corrinoids with the one-carbon shorter ring structure, play important biological roles. They include iron-containing heme, magnesium-containing chlorophyll, nickel-containing coenzyme F430 and cobalt-containing cobamide (such as vitamin B12 coenzyme) as shown in this map.

## Heme biosynthesis, plants and bacteria, glutamate => heme (module M00121, complete in this genome)
1. L-Glutamate => L-Glutamyl-tRNA(Glu). tRNA(Glu) + L-Glutamate + ATP <=> L-Glutamyl-tRNA(Glu) + Diphosphate + AMP (R05578, EC 6.1.1.17). Catalysed by glutamyl-tRNA synthetase: G5B91_22605.
2. L-Glutamyl-tRNA(Glu) => (S)-4-Amino-5-oxopentanoate. L-Glutamyl-tRNA(Glu) + NADPH + H+ <=> (S)-4-Amino-5-oxopentanoate + tRNA(Glu) + NADP+ (R04109, EC 1.2.1.70). Catalysed by glutamyl-tRNA reductase: G5B91_27145.
3. (S)-4-Amino-5-oxopentanoate => 5-Aminolevulinate. 5-Aminolevulinate <=> (S)-4-Amino-5-oxopentanoate (R02272, EC 5.4.3.8). Catalysed by glutamate-1-semialdehyde 2,1-aminomutase: hemL (G5B91_04055), G5B91_32115.
4. 5-Aminolevulinate => Porphobilinogen. 2 5-Aminolevulinate <=> Porphobilinogen + 2 H2O (R00036, EC 4.2.1.24). Catalysed by porphobilinogen synthase: hemB (G5B91_01865).
5. Porphobilinogen => Hydroxymethylbilane. 4 Porphobilinogen + H2O <=> Hydroxymethylbilane + 4 Ammonia (R00084, EC 2.5.1.61). Catalysed by hydroxymethylbilane synthase: hemC (G5B91_01775).
6. Hydroxymethylbilane => Uroporphyrinogen III. Hydroxymethylbilane <=> Uroporphyrinogen III + H2O (R03165, EC 4.2.1.75). Catalysed by uroporphyrinogen-III synthase: G5B91_01780.
7. Uroporphyrinogen III => Coproporphyrinogen III. Uroporphyrinogen III <=> Coproporphyrinogen III + 4 CO2 (R03197, EC 4.1.1.37). Catalysed by uroporphyrinogen decarboxylase: hemE (G5B91_29860).
8. Coproporphyrinogen III => Protoporphyrinogen IX. Coproporphyrinogen III + Oxygen <=> Protoporphyrinogen IX + 2 CO2 + 2 H2O (R03220, EC 1.3.3.3). Catalysed by coproporphyrinogen III oxidase: hemF (G5B91_00210). Alternatively: Coproporphyrinogen III + 2 S-Adenosyl-L-methionine <=> Protoporphyrinogen IX + 2 CO2 + 2 L-Methionine + 2 5'-Deoxyadenosine (R06895, EC 1.3.98.3). Catalysed by oxygen-independent coproporphyrinogen III oxidase: hemN (G5B91_19265), hemN (G5B91_20380).
9. Protoporphyrinogen IX => Protoporphyrin. Protoporphyrinogen IX + 3 Acceptor <=> Protoporphyrin + 3 Reduced acceptor (R12605, EC 1.3.99.-). Catalysed by protoporphyrinogen IX oxidase: hemJ (G5B91_03300).
10. Protoporphyrin => Heme. Protoporphyrin + Fe2+ <=> Heme + 2 H+ (R00310, EC 4.98.1.1). Catalysed by protoporphyrin/coproporphyrin ferrochelatase: hemH (G5B91_27090).

## Cobalamin biosynthesis, cobyrinate a,c-diamide => cobalamin (module M00122, complete in this genome)
1. Cob(II)yrinate a,c diamide => Adenosyl cobyrinate a,c diamide. 2 ATP + 2 Cob(II)yrinate a,c diamide + [Reduced NADPH---hemoprotein reductase] <=> 2 Triphosphate + 2 Adenosyl cobyrinate a,c diamide + [Oxidized NADPH---hemoprotein reductase] (R12184, EC 2.5.1.17). Catalysed by cob(I)alamin adenosyltransferase: G5B91_06170; cob(I)alamin adenosyltransferase: cobO (G5B91_24780).
2. Adenosyl cobyrinate a,c diamide => Adenosyl cobyrinate hexaamide. Adenosyl cobyrinate a,c diamide + 4 L-Glutamine + 4 ATP + 4 H2O <=> Adenosyl cobyrinate hexaamide + 4 L-Glutamate + 4 Orthophosphate + 4 ADP (R05225, EC 6.3.5.10). Catalysed by adenosylcobyric acid synthase: G5B91_24755.
3. Adenosyl cobyrinate hexaamide => Adenosyl cobinamide. ATP + Adenosyl cobyrinate hexaamide + (R)-1-Aminopropan-2-ol <=> ADP + Orthophosphate + Adenosyl cobinamide (R07302, EC 6.3.1.10). Catalysed by cobalamin biosynthesis protein CobC: G5B91_24760; adenosylcobinamide-phosphate synthase: G5B91_24765.
4. Adenosyl cobinamide => Adenosyl cobinamide phosphate. Adenosyl cobinamide + ATP <=> Adenosyl cobinamide phosphate + ADP (R05221, EC 2.7.1.156). Catalysed by adenosylcobinamide kinase / adenosylcobinamide-phosphate guanylyltransferase: cobU (G5B91_24750). Alternatively: Adenosyl cobinamide + GTP <=> Adenosyl cobinamide phosphate + GDP (R06558, EC 2.7.1.156). Catalysed by adenosylcobinamide kinase / adenosylcobinamide-phosphate guanylyltransferase: cobU.
Alternative to steps 3-4: Adenosyl cobyrinate hexaamide => Adenosyl cobinamide phosphate. Adenosyl cobyrinate hexaamide + D-1-Aminopropan-2-ol O-phosphate + ATP <=> Adenosyl cobinamide phosphate + ADP + Orthophosphate (R06529, EC 6.3.1.10). Catalysed by cobalamin biosynthesis protein CobC: G5B91_24760; adenosylcobinamide-phosphate synthase: G5B91_24765.
5. Adenosyl cobinamide phosphate => Adenosine-GDP-cobinamide. Adenosyl cobinamide phosphate + GTP <=> Adenosine-GDP-cobinamide + Diphosphate (R05222, EC 2.7.7.62). Catalysed by adenosylcobinamide kinase / adenosylcobinamide-phosphate guanylyltransferase: cobU.
6. New starting compound: Dimethylbenzimidazole => N1-(5-Phospho-alpha-D-ribosyl)-5,6-dimethylbenzimidazole. Nicotinate D-ribonucleotide + Dimethylbenzimidazole <=> Nicotinate + N1-(5-Phospho-alpha-D-ribosyl)-5,6-dimethylbenzimidazole + H+ (R04148, EC 2.4.2.21). Catalysed by nicotinate-nucleotide--dimethylbenzimidazole phosphoribosyltransferase: cobT (G5B91_24745).
7. N1-(5-Phospho-alpha-D-ribosyl)-5,6-dimethylbenzimidazole => alpha-Ribazole. N1-(5-Phospho-alpha-D-ribosyl)-5,6-dimethylbenzimidazole + H2O <=> alpha-Ribazole + Orthophosphate (R04594, EC 3.1.3.73). Catalysed by alpha-ribazole phosphatase: G5B91_24740.
8. Adenosine-GDP-cobinamide + alpha-Ribazole => Cobamide coenzyme. Cobamide coenzyme + GMP <=> Adenosine-GDP-cobinamide + alpha-Ribazole (R05223, EC 2.7.8.26). Catalysed by adenosylcobinamide-GDP ribazoletransferase: G5B91_24735.

## Siroheme biosynthesis, glutamyl-tRNA => siroheme (module M00846, complete in this genome)
1. L-Glutamyl-tRNA(Glu) => (S)-4-Amino-5-oxopentanoate. Reaction R04109 (G5B91_27145), as in step 2 of module M00121.
2. (S)-4-Amino-5-oxopentanoate => 5-Aminolevulinate. Reaction R02272 (hemL, G5B91_32115), as in step 3 of module M00121.
3. 5-Aminolevulinate => Porphobilinogen. Reaction R00036 (hemB), as in step 4 of module M00121.
4. Porphobilinogen => Hydroxymethylbilane. Reaction R00084 (hemC), as in step 5 of module M00121.
5. Hydroxymethylbilane => Uroporphyrinogen III. Reaction R03165 (G5B91_01780), as in step 6 of module M00121.
6. Uroporphyrinogen III => Precorrin 2. 2 S-Adenosyl-L-methionine + Uroporphyrinogen III <=> 2 S-Adenosyl-L-homocysteine + Precorrin 2 (R03194, EC 2.1.1.107). Catalysed by uroporphyrin-III C-methyltransferase / precorrin-2 dehydrogenase / sirohydrochlorin ferrochelatase: cobA (G5B91_18215); uroporphyrin-III C-methyltransferase: cobA (G5B91_11915); uroporphyrin-III C-methyltransferase: G5B91_01785.
7. Precorrin 2 => Sirohydrochlorin. Precorrin 2 + NAD+ <=> Sirohydrochlorin + NADH + H+ (R03947, EC 1.3.1.76). Catalysed by uroporphyrin-III C-methyltransferase / precorrin-2 dehydrogenase / sirohydrochlorin ferrochelatase: cobA.
8. Sirohydrochlorin => Siroheme. Siroheme + 2 H+ <=> Fe2+ + Sirohydrochlorin (R02864, EC 4.99.1.4). Catalysed by uroporphyrin-III C-methyltransferase / precorrin-2 dehydrogenase / sirohydrochlorin ferrochelatase: cobA.

## Cobalamin biosynthesis, anaerobic, uroporphyrinogen III => sirohydrochlorin => cobyrinate a,c-diamide (module M00924, partly present)
1. Uroporphyrinogen III => Precorrin 2. Reaction R03194 (cobA, G5B91_01785), as in step 6 of module M00846.
2. Precorrin 2 => Sirohydrochlorin. Reaction R03947 (cobA), as in step 7 of module M00846.
3. Sirohydrochlorin => Cobalt-sirohydrochlorin. Reaction R05807. No gene is listed for this step.
4. Cobalt-sirohydrochlorin => Cobalt-factor III. Cobalt-sirohydrochlorin + S-Adenosyl-L-methionine <=> Cobalt-factor III + S-Adenosyl-L-homocysteine (R05808, EC 2.1.1.151). Catalysed by precorrin-2/cobalt-factor-2 C20-methyltransferase: G5B91_03645.
5. Cobalt-factor III => Cobalt-precorrin 4. S-Adenosyl-L-methionine + Cobalt-factor III + Reduced acceptor <=> S-Adenosyl-L-homocysteine + Cobalt-precorrin 4 + Acceptor (R11580, EC 2.1.1.272). Catalysed by cobalt-precorrin 5A hydrolase / cobalt-factor III methyltransferase / precorrin-3B C17-methyltransferase: cobJ (G5B91_03640).
6. Cobalt-precorrin 4 => Cobalt-precorrin 5A. Cobalt-precorrin 4 + S-Adenosyl-L-methionine <=> Cobalt-precorrin 5A + S-Adenosyl-L-homocysteine (R05810, EC 2.1.1.271). Catalysed by precorrin-4/cobalt-precorrin-4 C11-methyltransferase: cobM (G5B91_03720).
7. Cobalt-precorrin 5A => Cobalt-precorrin 5B. Cobalt-precorrin 5A + H2O <=> Cobalt-precorrin 5B + Acetaldehyde (R07772, EC 3.7.1.12). Catalysed by cobalt-precorrin 5A hydrolase: G5B91_03715; cobalt-precorrin 5A hydrolase / cobalt-factor III methyltransferase / precorrin-3B C17-methyltransferase: cobJ.
8. Cobalt-precorrin 5B => Cobalt-precorrin 6. Cobalt-precorrin 5B + S-Adenosyl-L-methionine <=> Cobalt-precorrin 6 + S-Adenosyl-L-homocysteine (R07773, EC 2.1.1.195). Catalysed by cobalt-precorrin-5B (C1)-methyltransferase: G5B91_03665.
9. Cobalt-precorrin 6 => Cobalt-dihydro-precorrin 6. Cobalt-precorrin 6 + NADH + H+ <=> Cobalt-dihydro-precorrin 6 + NAD+ (R05812, EC 1.3.1.106). Catalysed by precorrin-6A/cobalt-precorrin-6A reductase: G5B91_03670.
10. Cobalt-dihydro-precorrin 6 => Cobalt-precorrin 7. Cobalt-dihydro-precorrin 6 + S-Adenosyl-L-methionine <=> Cobalt-precorrin 7 + S-Adenosyl-L-homocysteine + CO2 (R07774, EC 2.1.1.196). Catalysed by precorrin-6B C5,15-methyltransferase / cobalt-precorrin-6B C5,C15-methyltransferase: G5B91_03660.
11. Cobalt-precorrin 7 => Cobalt-precorrin 8. Cobalt-precorrin 7 + S-Adenosyl-L-methionine <=> Cobalt-precorrin 8 + S-Adenosyl-L-homocysteine (R07775, EC 2.1.1.289). Catalysed by precorrin-6B C5,15-methyltransferase / cobalt-precorrin-6B C5,C15-methyltransferase: G5B91_03660.
12. Cobalt-precorrin 8 <=> Cobyrinate (R05814, EC 5.4.99.60). Catalysed by precorrin-8X/cobalt-precorrin-8 methylmutase: G5B91_03650.
13. Cobyrinate => Cob(II)yrinate a,c diamide. Cobyrinate + 2 L-Glutamine + 2 ATP + 2 H2O <=> Cob(II)yrinate a,c diamide + 2 L-Glutamate + 2 ADP + 2 Orthophosphate (R05815, EC 6.3.5.11). Catalysed by cobyrinic acid a,c-diamide synthase: G5B91_24775.

## Cobalamin biosynthesis, aerobic, uroporphyrinogen III => precorrin 2 => cobyrinate a,c-diamide (module M00925, partly present)
1. Uroporphyrinogen III => Precorrin 2. Reaction R03194 (cobA, G5B91_01785), as in step 6 of module M00846.
2. Precorrin 2 => Precorrin 3A. S-Adenosyl-L-methionine + Precorrin 2 <=> S-Adenosyl-L-homocysteine + Precorrin 3A + H+ (R03948, EC 2.1.1.130). Catalysed by precorrin-2/cobalt-factor-2 C20-methyltransferase: G5B91_03645.
3. Precorrin 3A => Precorrin 3B. Precorrin 3A + Oxygen + NADH + H+ <=> Precorrin 3B + NAD+ + H2O (R05217, EC 1.14.13.83). Catalysed by precorrin-3B synthase: cobG (G5B91_03655).
4. Precorrin 3B => Precorrin 4. S-Adenosyl-L-methionine + Precorrin 3B <=> S-Adenosyl-L-homocysteine + Precorrin 4 (R05180, EC 2.1.1.131). Catalysed by cobalt-precorrin 5A hydrolase / cobalt-factor III methyltransferase / precorrin-3B C17-methyltransferase: cobJ.
5. Precorrin 4 => Precorrin 5. S-Adenosyl-L-methionine + Precorrin 4 <=> S-Adenosyl-L-homocysteine + Precorrin 5 (R05181, EC 2.1.1.133). Catalysed by precorrin-4/cobalt-precorrin-4 C11-methyltransferase: cobM.
6. Precorrin 5 => Precorrin 6X. Precorrin 6X + Acetate + S-Adenosyl-L-homocysteine <=> Precorrin 5 + S-Adenosyl-L-methionine + H2O (R05219, EC 2.1.1.152). Catalysed by precorrin-6A synthase: G5B91_18755.
7. Precorrin 6X => Precorrin 6Y. Precorrin 6Y + NADP+ <=> Precorrin 6X + NADPH + H+ (R05150, EC 1.3.1.54). Catalysed by precorrin-6A/cobalt-precorrin-6A reductase: G5B91_03670.
8. Precorrin 6Y => Precorrin 8X. 2 S-Adenosyl-L-methionine + Precorrin 6Y <=> 2 S-Adenosyl-L-homocysteine + Precorrin 8X + CO2 (R05149, EC 2.1.1.132). Catalysed by precorrin-6B C5,15-methyltransferase / cobalt-precorrin-6B C5,C15-methyltransferase: G5B91_03660.
9. Precorrin 8X <=> Hydrogenobyrinate (R05177, EC 5.4.99.61). Catalysed by precorrin-8X/cobalt-precorrin-8 methylmutase: G5B91_03650.
10. Hydrogenobyrinate => Hydrogenobyrinate a,c diamide. Hydrogenobyrinate + 2 L-Glutamine + 2 ATP + 2 H2O <=> Hydrogenobyrinate a,c diamide + 2 Orthophosphate + 2 L-Glutamate + 2 ADP (R05224, EC 6.3.5.9). Catalysed by cobyrinic acid a,c-diamide synthase: G5B91_24775.
11. Hydrogenobyrinate a,c diamide => Cob(II)yrinate a,c diamide. Hydrogenobyrinate a,c diamide + Cobalt ion + ATP + H2O <=> Cob(II)yrinate a,c diamide + Orthophosphate + ADP + H+ (R05227, EC 6.6.1.2). Catalysed by cobaltochelatase CobN: cobN (G5B91_03695); cobaltochelatase CobS: G5B91_32730, G5B91_33615.

## Further reactions
Coproporphyrin III => Fe-coproporphyrin III. Fe-coproporphyrin III + 2 H+ <=> Coproporphyrin III + Fe2+ (R11329, EC 4.99.1.9). Catalysed by protoporphyrin/coproporphyrin ferrochelatase: hemH.
Cob(I)yrinate a,c diamide => Adenosyl cobyrinate a,c diamide. Cob(I)yrinate a,c diamide + ATP <=> Adenosyl cobyrinate a,c diamide + Triphosphate (R05220, EC 2.5.1.17). Catalysed by cob(I)alamin adenosyltransferase: G5B91_06170; cob(I)alamin adenosyltransferase: cobO.
Uroporphyrinogen I => Coproporphyrinogen I. Uroporphyrinogen I <=> Coproporphyrinogen I + 4 CO2 (R04972, EC 4.1.1.37). Catalysed by uroporphyrinogen decarboxylase: hemE.
Protoporphyrin => Magnesium protoporphyrin. ATP + Protoporphyrin + Magnesium cation + H2O <=> ADP + Orthophosphate + Magnesium protoporphyrin + 2 H+ (R03877, EC 6.6.1.1). Catalysed by magnesium chelatase subunit I: G5B91_03685.
Fe2+ => Fe3+. Oxygen + 4 Fe2+ + 4 H+ <=> 4 Fe3+ + 2 H2O (R00078, EC 1.16.3.1). Catalysed by bacterioferritin: bfr (G5B91_03600), bfr (G5B91_08410), G5B91_29145.
Heme => Heme O. Heme + H2O + trans,trans-Farnesyl diphosphate <=> Heme O + Diphosphate (R07411, EC 2.5.1.141). Catalysed by heme o synthase: G5B91_00565, G5B91_05320.
Heme O => Heme A. Heme O + H2O + 2 Acceptor <=> Heme A + 2 Reduced acceptor (R07412, EC 1.17.99.9). Catalysed by heme a synthase: G5B91_00570.
Heme => Biliverdin-IX-delta + Fe2+. Heme + 3 Reduced acceptor + 3 Oxygen <=> Biliverdin-IX-delta + CO + Fe2+ + 3 Acceptor + 3 H2O (R11816, EC 1.14.99.58). Catalysed by heme oxygenase (biliverdin-IX-beta and delta-forming): G5B91_13845; heme oxygenase (biliverdin-IX-beta and delta-forming): G5B91_06220.
Heme => Biliverdin-IX-beta + Fe2+. Heme + 3 Reduced acceptor + 3 Oxygen <=> Biliverdin-IX-beta + CO + Fe2+ + 3 Acceptor + 3 H2O (R11817, EC 1.14.99.58). Catalysed by heme oxygenase (biliverdin-IX-beta and delta-forming): G5B91_13845; heme oxygenase (biliverdin-IX-beta and delta-forming): G5B91_06220.
Cob(I)alamin => Cobamide coenzyme. ATP + Cob(I)alamin <=> Triphosphate + Cobamide coenzyme (R01492, EC 2.5.1.17). Catalysed by cob(I)alamin adenosyltransferase: G5B91_06170; cob(I)alamin adenosyltransferase: cobO.
Cobinamide => Adenosyl cobinamide. ATP + Cobinamide <=> Triphosphate + Adenosyl cobinamide (R07268, EC 2.5.1.17). Catalysed by cob(I)alamin adenosyltransferase: G5B91_06170; cob(I)alamin adenosyltransferase: cobO.

## Compounds on the reference map, across all species
L-Glutamate; Heme; Glycine; L-Threonine; Cobamide coenzyme; 5-Aminolevulinate; Bilirubin; Biliverdin; Cytochrome c; Cob(II)alamin; Siroheme; Cob(I)alamin; Porphobilinogen; Aquacob(III)alamin; Hydroxymethylbilane; Uroporphyrinogen III; Protoporphyrinogen IX; Hemoglobin; Chlorophyllide; Protoporphyrin; Precorrin 2; Uroporphyrin III; 4,5-Dioxopentanoate; Cyanocobalamin; Protochlorophyllide; L-Glutamyl-tRNA(Glu); Transferrin[Fe(II)]2; Dimethylbenzimidazole; Transferrin[Fe(III)]2; (R)-1-Aminopropan-2-ol; Coproporphyrinogen III; Aminoimidazole ribotide; Magnesium protoporphyrin; (S)-4-Amino-5-oxopentanoate; D-1-Aminopropan-2-ol O-phosphate; Magnesium protoporphyrin monomethyl ester; N1-(5-Phospho-alpha-D-ribosyl)-5,6-dimethylbenzimidazole; Chlorophyll a; Chlorophyll b; Uroporphyrinogen I; Uroporphyrin I; Coproporphyrinogen I; Coproporphyrin I; Coproporphyrin III; Precorrin 3A; Cobyrinate; Cobinamide; alpha-Ribazole; Coenzyme F430; Sirohydrochlorin; Apoferritin; Apotransferrin; Oxyhemoglobin; Myoglobin; Cytochrome a; Catalase; Peroxidase; (3Z)-Phycocyanobilin; Bilirubin beta-diglucuronide; L-Urobilinogen; I-Urobilinogen; D-Urobilinogen; L-Urobilin; Urobilin; D-Urobilin; Pheophytin a; Bacteriopheophytin; (3Z)-Phycoerythrobilin; (3Z)-Phytochromobilin; Precorrin 6Y; Precorrin 6X; Hydrogenobyrinate; Precorrin 3B; Precorrin 4; Precorrin 8X; Precorrin 5; Hydrogenobyrinate a,c diamide; Cob(II)yrinate a,c diamide; Cob(I)yrinate a,c diamide; Adenosyl cobyrinate a,c diamide; Adenosyl cobyrinate hexaamide; Adenosyl cobinamide; Adenosyl cobinamide phosphate; Adenosine-GDP-cobinamide; Bacteriochlorophyll a; Bacteriochlorophyll b; Cobalt-sirohydrochlorin; Cobalt-precorrin 4; Cobalt-precorrin 6; Cobalt-dihydro-precorrin 6; Cobalt-precorrin 8; 15,16-Dihydrobiliverdin; 13(1)-Hydroxy-magnesium-protoporphyrin IX 13-monomethyl ester; 13(1)-Oxo-magnesium-protoporphyrin IX 13-monomethyl ester; Divinylprotochlorophyllide; Divinyl chlorophyllide a; Divinylchlorophyll a; Zn-Bacteriochlorophyll a; L-Threonine O-3-phosphate; Fe2+; Fe3+; Heme A; Heme O; Cobalt-precorrin 5A; Cobalt-precorrin 5B; Cobalt-precorrin 7; 7(1)-Hydroxychlorophyllide a; Chlorophyllide b; Cobalt-factor III; Pheophorbide a; Red chlorophyll catabolite; Pyropheophorbide a; Primary fluorescent chlorophyll catabolite; 7(1)-Hydroxychlorophyll a; 3-Vinylbacteriochlorophyllide a; 3-Hydroxyethylbacteriochlorophyllide a; 3-Hydroxyethylchlorophyllide a; Bacteriochlorophyllide a; Bacteriochlorophyllide b; 8-Ethyl-12-methyl-3-vinylbacteriochlorophyllide d; Bacteriochlorophyllide d; Bacteriochlorophyllide c; Bacteriochlorophyll d; Bacteriochlorophyll c; Ferritin; 5-Oxo-delta-bilirubin; Geranylgeranyl bacteriochlorophyllide a; Fe-coproporphyrin III; 8,12-Diethyl-3-vinylbacteriochlorophyllide d; 12-Ethyl-8-propyl-3-vinylbacteriochlorophyllide d; 12-Ethyl-8-isobutyl-3-vinylbacteriochlorophyllide d; 8-Ethyl-12-methylbacteriochlorophyllide d; 8,12-Diethylbacteriochlorophyllide d; 12-Ethyl-8-propylbacteriochlorophyllide d; 12-Ethyl-8-isobutylbacteriochlorophyllide d; Geranylgeranyl bacteriochlorophyllide b; Nickel-sirohydrochlorin; Nickel-sirohydrochlorin a,c-diamide; 15,17(3)-Seco-F430-17(3)-acid; Bacteriochlorophyllide e; Biliverdin-IX-delta; Biliverdin-IX-beta; 5-Hydroxybenzimidazole; 12,18-Didecarboxysiroheme; Dihydro-heme d1; Heme d1; 5-Methoxybenzimidazole; 5-Methoxy-6-methylbenzimidazole

## Modules complete in this genome
Heme biosynthesis, plants and bacteria, glutamate => heme (M00121)
Cobalamin biosynthesis, cobyrinate a,c-diamide => cobalamin (M00122)
Siroheme biosynthesis, glutamyl-tRNA => siroheme (M00846)

## Related pathways
Purine metabolism; Alanine, aspartate and glutamate metabolism; Glycine, serine and threonine metabolism; Riboflavin metabolism
